CDP-diacylglycerol biosynthesis in Chthoniobacter flavus Ellin428

Class: Phospholipid metabolism. Proteins placed by automatic annotation (unreviewed entries).

Sub-pathway: CDP-diacylglycerol from sn-glycerol 3-phosphate
Step 3 of 3: phosphatidate cytidylyltransferase (EC 2.7.7.41). Genes: CfE428DRAFT_0665 (B4CVH8)
  a 1,2-diacyl-sn-glycero-3-phosphate + CTP + H(+) = a CDP-1,2-diacyl-sn-glycerol + diphosphate [RHEA:16229]
